# RNA biosynthesis > RNA polymerase II-dependent transcription > transcription co-activation > MEDIATOR complex > other components > component MED26

Organism: Spirodela polyrhiza
Source: MapMan bin assignment (PLAZA 5.0)

Genes assigned to this bin (4):
- Spipo3G0023200
- Spipo29G0005100
- Spipo3G0023100
- Spipo6G0052100

Identifier: 15.3.4.4.5.2
Parent bin: RNA biosynthesis > RNA polymerase II-dependent transcription > transcription co-activation > MEDIATOR complex > other components
